Siroheme biosynthesis in Pseudoduganella lurida

Class: Porphyrin-containing compound metabolism. Proteins placed by automatic annotation (unreviewed entries).

Other members. Genes: IP91_02489 (A0A562R940)
